# Cell cycle organisation > mitosis and meiosis > meiotic recombination > meiotic initiation > chromosome axis protein (ASY4)

Organism: Lupinus albus
Source: MapMan bin assignment (PLAZA 5.0)

Genes assigned to this bin (1):
- Lalb_Chr05g0218461

Identifier: 13.3.5.1.6
Parent bin: Cell cycle organisation > mitosis and meiosis > meiotic recombination > meiotic initiation
